Protein translocation > plasmodesmata intercellular trafficking > regulatory protein (SIEL)
Setaria italica, MapMan bin assignment (PLAZA 5.0)

Identifier: 23.6.1
Parent bin: Protein translocation > plasmodesmata intercellular trafficking

Genes assigned to this bin (1):
- Seita.9G447500
